DTTP biosynthesis in Aureibaculum algae

Class: Pyrimidine metabolism. Proteins placed by automatic annotation (unreviewed entries).

Member: thymidylate synthase (EC 2.1.1.45). Genes: thyA (FF125_03285, A0A5B7TM44)
  dUMP + (6R)-5,10-methylene-5,6,7,8-tetrahydrofolate = 7,8-dihydrofolate + dTMP [RHEA:12104]
